Protein biosynthesis > ribosome biogenesis > rRNA biosynthesis > rRNA transcription > rDNA chromatin transcription factor (NCL)
Brassica oleracea, MapMan bin assignment (PLAZA 5.0)

Identifier: 17.1.1.1.1
Parent bin: Protein biosynthesis > ribosome biogenesis > rRNA biosynthesis > rRNA transcription

Genes assigned to this bin (5):
BolC5t32244H, BolC5t33429H, BolC8t47262H, BolC5t33428H, BolC6t35492H
